A KEGG organism pathway
Organism: Rhizobium binae (Prokaryotes > Bacteria > Alphaproteobacteria > Rhizobium)
The steps and any description are KEGG's general ones. This genome's genes are matched to them by orthology.

Reaction sequence 1 (genes listed for only part of it):
(1) D-Erythrose 4-phosphate <=> 4-Phospho-D-erythronate. Reaction R01825. No gene is listed for this step.
(2) 4-Phospho-D-erythronate <=> 2-Oxo-3-hydroxy-4-phosphobutanoate. Reaction R04210. No gene is listed for this step.
(3) 2-Oxo-3-hydroxy-4-phosphobutanoate <=> O-Phospho-4-hydroxy-L-threonine. O-Phospho-4-hydroxy-L-threonine + 2-Oxoglutarate <=> 2-Oxo-3-hydroxy-4-phosphobutanoate + L-Glutamate (R05085, EC 2.6.1.52). Catalysed by phosphoserine aminotransferase: J2J99_18310.
(4) O-Phospho-4-hydroxy-L-threonine => 2-Amino-3-oxo-4-phosphonooxybutyrate. O-Phospho-4-hydroxy-L-threonine + NAD+ <=> 2-Amino-3-oxo-4-phosphonooxybutyrate + NADH + H+ (R05681, EC 1.1.1.262). Catalysed by 4-hydroxythreonine-4-phosphate dehydrogenase: pdxA (J2J99_07485), J2J99_25970.
(5) 2-Amino-3-oxo-4-phosphonooxybutyrate => 3-Amino-2-oxopropyl phosphate. 2-Amino-3-oxo-4-phosphonooxybutyrate <=> 3-Amino-2-oxopropyl phosphate + CO2 (R07406, EC 1.1.1.262). Catalysed by 4-hydroxythreonine-4-phosphate dehydrogenase: pdxA, J2J99_25970.
(6) 3-Amino-2-oxopropyl phosphate => Pyridoxine phosphate. 3-Amino-2-oxopropyl phosphate + 1-Deoxy-D-xylulose 5-phosphate <=> Pyridoxine phosphate + Orthophosphate + 2 H2O (R05838, EC 2.6.99.2). Catalysed by pyridoxine 5-phosphate synthase: J2J99_14580.
(7) Pyridoxine phosphate => Pyridoxal phosphate. Pyridoxine phosphate + Oxygen <=> Hydrogen peroxide + Pyridoxal phosphate (R00278, EC 1.4.3.5). Catalysed by pyridoxamine 5'-phosphate oxidase: pdxH (J2J99_04960), J2J99_23170.

Further reactions:
  O-Phospho-4-hydroxy-L-threonine => 4-Hydroxy-L-threonine. O-Phospho-4-hydroxy-L-threonine + H2O <=> 4-Hydroxy-L-threonine + Orthophosphate (R05086, EC 4.2.3.1). Catalysed by threonine synthase: J2J99_05150.
  Pyridoxine <=> Pyridoxal. Pyridoxine + NADP+ <=> Pyridoxal + NADPH + H+ (R01708, EC 1.1.1.65). Catalysed by pyridoxine 4-dehydrogenase: J2J99_02460, J2J99_26800.
  Pyridoxal => Pyridoxal phosphate. ATP + Pyridoxal <=> ADP + Pyridoxal phosphate (R00174, EC 2.7.1.35). Catalysed by pyridoxine kinase: pdxY (J2J99_21860).
  Pyridoxine <=> Pyridoxal. Pyridoxine + Oxygen <=> Pyridoxal + Hydrogen peroxide (R01711, EC 1.4.3.5). Catalysed by pyridoxamine 5'-phosphate oxidase: pdxH, J2J99_23170.
  Pyridoxine => Pyridoxine phosphate. ATP + Pyridoxine <=> ADP + Pyridoxine phosphate (R01909, EC 2.7.1.35). Catalysed by pyridoxine kinase: pdxY.
  Pyridoxamine phosphate => Pyridoxal phosphate. Pyridoxamine phosphate + H2O + Oxygen <=> Pyridoxal phosphate + Ammonia + Hydrogen peroxide (R00277, EC 1.4.3.5). Catalysed by pyridoxamine 5'-phosphate oxidase: pdxH, J2J99_23170.
  Pyridoxamine <=> Pyridoxal. Pyridoxamine + H2O + Oxygen <=> Pyridoxal + Ammonia + Hydrogen peroxide (R01710, EC 1.4.3.5). Catalysed by pyridoxamine 5'-phosphate oxidase: pdxH, J2J99_23170.
  Pyridoxamine => Pyridoxamine phosphate. ATP + Pyridoxamine <=> ADP + Pyridoxamine phosphate (R02493, EC 2.7.1.35). Catalysed by pyridoxine kinase: pdxY.

Name of this pathway: Vitamin B6 metabolism - Rhizobium binae
KEGG pathway rbq00750
Class: Metabolism > Metabolism of cofactors and vitamins
